Pathway: Quorum sensing - Paramixta manurensis
KEGG pathway pmak02024
Organism: Paramixta manurensis (Prokaryotes > Bacteria > Enterobacteria > Paramixta)
Genes are placed on KEGG's reference pathway by orthology. The organism may not use every step.
Class: Cellular Processes > Cellular community - prokaryotes

Quorum sensing (QS) is a regulatory system that allows bacteria to share information about cell density and adjust gene expression accordingly. All QS bacteria produce and release chemical signal molecules called autoinducers (AIs) that increase in concentration as a function of cell density. The most commonly studied AIs belong to one of the following three categories: acylated homoserine lactones, also referred to as AI-1, used by Gram-negative bacteria; peptide signals, used by Gram-positive bacteria; and AI-2, used by both Gram-negative and Gram-positive bacteria. QS can be divided into at least 4 steps: production of AIs by the bacterial cell; release of AIs, either actively or passively, into the surrounding environment; recognition of AIs by specific receptors; and leading to changes in gene regulation once they exceed a threshold concentration. The processes controlled by QS include virulence, competence, conjugation, antibiotic production, motility, sporulation, and biofilm formation.

## Interactions and regulation (reference wiring, genes placed by orthology)
PMPD1_3325 [glrK] activates PMPD1_3323 [glrR] by phosphorylation.
PMPD1_3431 [luxS] is linked to R-THMF (relation type not given).
PMPD1_1072 [expI] is linked to PMPD1_1073 [expR] via N-(3-Oxohexanoyl)-L-homoserine lactone/N-(3-Oxooctanoyl)homoserine lactone.
PMPD1_1073 [expR] induces expression of PMPD1_1072 [expI] and PMPD1_1073 [expR].
PMPD1_1073 [expR] represses expression of PMPD1_1073 [expR] and PMPD1_2647 [rcsA].
PMPD1_2326 [rpfF] is linked to PMPD1_2325 [gmr] via cis-2-Dodecenoic acid.
PMPD1_0343 [crp] induces expression of PMPD1_4015 [zur].

## Genes
PMPD1_3431: S-ribosylhomocysteine lyase [K07173; EC 4.4.1.21]
PMPD1_3914: RNA-binding protein Hfq [K03666]
PMPD1_2346: Anthranilate synthase component 1 [K01657; EC 4.1.3.27]
PMPD1_2347: Anthranilate synthase component II [K01658; EC 4.1.3.27]
PMPD1_1716: Acyl-homoserine-lactone synthase [K13061; EC 2.3.1.184]
PMPD1_1474: Phospho-2-dehydro-3-deoxyheptonate aldolase [K01626; EC 2.5.1.54]
PMPD1_2075: Phospho-2-dehydro-3-deoxyheptonate aldolase [K01626; EC 2.5.1.54]
PMPD1_3423: Phospho-2-dehydro-3-deoxyheptonate aldolase [K01626; EC 2.5.1.54]
PMPD1_3325: HAMP domain-containing histidine kinase [K07711; EC 2.7.13.3]
PMPD1_3323: two-component system response regulator GlrR [K07715]
PMPD1_2581: Flagellar transcriptional regulator FlhD [K02403]
PMPD1_2580: Flagellar transcriptional regulator FlhC [K02402]
PMPD1_1975: two-component system response regulator KdpE [K07667]
PMPD1_2972: Autoinducer-2 kinase [K11216; EC 2.7.1.189]
PMPD1_2971: (4S)-4-hydroxy-5-phosphonooxypentane-2,3-dione isomerase [K11530; EC 5.3.1.32]
PMPD1_4044: ABC transporter substrate-binding protein [K02055]
PMPD1_4041: ABC transporter permease [K02053]
PMPD1_4042: ABC transporter permease subunit [K02054]
PMPD1_4040: ABC transporter ATP-binding protein [K02052]
PMPD1_0268: branched-chain amino acid transport system substrate-binding protein [K01999]
PMPD1_0269: branched-chain amino acid transport system permease protein [K01997]
PMPD1_0270: branched-chain amino acid transport system permease protein [K01998]
PMPD1_0271: branched-chain amino acid transport system ATP-binding protein [K01995]
PMPD1_0272: branched-chain amino acid transport system ATP-binding protein [K01996]
PMPD1_1072: Acyl-homoserine-lactone synthase [K22956; EC 2.3.1.184]
PMPD1_1073: LuxR family transcriptional regulator [K19734]
PMPD1_2647: Transcriptional regulatory protein RcsA [K07781]
PMPD1_2326: Enoyl-CoA hydratase [K13816]
PMPD1_2325: cyclic di-GMP phosphodiesterase [K14051; EC 3.1.4.52]
PMPD1_2410: Long-chain fatty acid--CoA ligase [K01897; EC 6.2.1.3]
PMPD1_0343: cAMP-activated global transcriptional regulator CRP [K10914]
PMPD1_4015: Zinc uptake transcriptional repressor [K09823]
PMPD1_2334: GTP cyclohydrolase II [K01497; EC 3.5.4.25]
PMPD1_1184: Riboflavin biosynthesis protein RibD [K11752; EC 3.5.4.26, 1.1.1.193]
PMPD1_1756: efflux transporter outer membrane subunit [K18139]
PMPD1_2299: Oligopeptide ABC transporter substrate-binding protein OppA [K15580]
PMPD1_2367: Oligopeptide ABC transporter, periplasmic oligopeptide-binding protein OppA [K15580]
PMPD1_2368: Oligopeptide ABC transporter, periplasmic oligopeptide-binding protein OppA [K15580]
PMPD1_2366: Oligopeptide transport system permease protein OppB [K15581]
PMPD1_2365: Oligopeptide transport system permease protein OppC [K15582]
PMPD1_2364: Oligopeptide transport ATP-binding protein OppD [K15583]
PMPD1_2363: Oligopeptide transport ATP-binding protein OppF [K10823]
PMPD1_0028: Dipeptide-binding ABC transporter, periplasmic substrate-binding component [K02035]
PMPD1_1953: peptide/nickel transport system substrate-binding protein [K02035]
PMPD1_1961: Dipeptide-binding ABC transporter, periplasmic substrate-binding component [K02035]
PMPD1_0029: Dipeptide transport system permease protein DppB [K02033]
PMPD1_1954: peptide/nickel transport system permease protein [K02033]
PMPD1_1962: Dipeptide transport system permease protein DppB [K02033]
PMPD1_0030: Dipeptide transport system permease protein DppC [K02034]
PMPD1_1955: peptide/nickel transport system permease protein [K02034]
PMPD1_1963: Dipeptide transport system permease protein DppC [K02034]
PMPD1_2237: peptide/nickel transport system permease protein [K02034]
PMPD1_0031: Oligopeptide transport ATP-binding protein OppD [K02031]
PMPD1_1956: peptide/nickel transport system ATP-binding protein [K02031]
PMPD1_1964: Dipeptide transport ATP-binding protein DppD [K02031]
PMPD1_2242: ABC transporter ATP-binding protein [K02031]
PMPD1_0032: Dipeptide transport ATP-binding protein DppF [K02032]
PMPD1_4351: Membrane protein insertase YidC [K03217]
PMPD1_4080: Protein translocase subunit SecE [K03073]
PMPD1_0514: Protein-export membrane protein SecG [K03075]
PMPD1_0404: Protein translocase subunit SecY [K03076]
PMPD1_1178: preprotein translocase subunit YajC [K03210]
PMPD1_0875: Protein translocase subunit SecA [K03070; EC 7.4.2.8]
PMPD1_0253: Signal recognition particle receptor FtsY [K03110]
PMPD1_4135: protein-export chaperone SecB [K03071]
PMPD1_3428: Signal recognition particle protein [K03106; EC 3.6.5.4]
